Organism: Allium sativum
Source: MapMan bin assignment (PLAZA 5.0)

Genes assigned to this bin (1):
- Asa2G06486

MapMan bin: Coenzyme metabolism > FMN/FAD biosynthesis > FAD synthetase (RibF)
Identifier: 7.10.11
Parent bin: Coenzyme metabolism > FMN/FAD biosynthesis
